MapMan bin: Protein biosynthesis > organelle machinery > mitochondrial ribosome > large ribosomal subunit proteome > component mtRPL29
Species: Glycine max
Database: MapMan bin assignment (PLAZA 5.0)
Identifier: 17.7.1.1.26
Parent bin: Protein biosynthesis > organelle machinery > mitochondrial ribosome > large ribosomal subunit proteome

Genes assigned to this bin (2):
- LOC100812176 (39S ribosomal protein L47, mitochondrial-like)
- LOC100500208 (ribosomal protein L29)
